Lipoprotein biosynthesis (diacylglyceryl transfer) in Bifidobacterium oedipodis

Class: Protein modification. Proteins placed by automatic annotation (unreviewed entries).

Member: phosphatidylglycerol--prolipoprotein diacylglyceryl transferase (EC 2.5.1.145). Genes: lgt (G1C95_0461, A0A7Y0EN36)
  L-cysteinyl-[prolipoprotein] + a 1,2-diacyl-sn-glycero-3-phospho-(1'-sn-glycerol) = an S-1,2-diacyl-sn-glyceryl-L-cysteinyl-[prolipoprotein] + sn-glycerol 1-phosphate + H(+) [RHEA:56712]
